MapMan bin: Amino acid metabolism > biosynthesis > glutamate family > glutamate-derived amino acids > proline > alternative pathway > ornithine aminotransferase
Species: Malus domestica
Database: MapMan bin assignment (PLAZA 5.0)
Identifier: 4.1.1.1.4.2.2
Parent bin: Amino acid metabolism > biosynthesis > glutamate family > glutamate-derived amino acids > proline > alternative pathway

Genes assigned to this bin (2):
- MD05G1281300
- MD10G1260100
